Pathway: C5-Branched dibasic acid metabolism - Flavobacterium oreochromis
KEGG pathway foe00660
Organism: Flavobacterium oreochromis (Prokaryotes > Bacteria > Bacteroidota > Flavobacterium)
The steps and any description are KEGG's general ones. This genome's genes are matched to them by orthology.
Class: Metabolism > Carbohydrate metabolism

Isoleucine biosynthesis, pyruvate => 2-oxobutanoate (module M00535, partly present):
1. Pyruvate => (R)-2-Methylmalate. Reaction R07399. No gene is listed for this step.
2. (R)-2-Methylmalate <=> 2-Methylmaleate. (R)-2-Methylmalate <=> 2-Methylmaleate + H2O (R03896, EC 4.2.1.35). Catalysed by 3-isopropylmalate/(R)-2-methylmalate dehydratase large subunit: leuC (JJC03_08390); 3-isopropylmalate/(R)-2-methylmalate dehydratase small subunit: leuD (JJC03_08385).
3. 2-Methylmaleate <=> D-erythro-3-Methylmalate. 2-Methylmaleate + H2O <=> D-erythro-3-Methylmalate (R03898, EC 4.2.1.35). Catalysed by 3-isopropylmalate/(R)-2-methylmalate dehydratase large subunit: leuC; 3-isopropylmalate/(R)-2-methylmalate dehydratase small subunit: leuD.
4. D-erythro-3-Methylmalate <=> 2-Oxobutanoate. 2-Oxobutanoate + CO2 + NADH + H+ <=> D-erythro-3-Methylmalate + NAD+ (R00994, EC 1.1.1.85). Catalysed by 3-isopropylmalate dehydrogenase: leuB (JJC03_08380).

Further reactions:
* Pyruvate => (S)-2-Acetolactate. (S)-2-Acetolactate + CO2 <=> 2 Pyruvate (R00226, EC 2.2.1.6). Catalysed by acetolactate synthase I/II/III large subunit: ilvB (JJC03_08230); acetolactate synthase I/III small subunit: ilvN (JJC03_08235).
* Itaconate <=> Itaconyl-CoA. ATP + Itaconate + CoA <=> ADP + Orthophosphate + Itaconyl-CoA (R02404, EC 6.2.1.5). Catalysed by succinyl-CoA synthetase alpha subunit: sucD (JJC03_11245); succinyl-CoA synthetase beta subunit: sucC (JJC03_14140).
